5-phospho-alpha-D-ribose 1-diphosphate biosynthesis in Lacticaseibacillus rhamnosus GG

Class: Metabolic intermediate biosynthesis. Proteins placed by automatic annotation (unreviewed entries).

Sub-pathway: 5-phospho-alpha-D-ribose 1-diphosphate from D-ribose 5-phosphate (route I)
Step 1 of 1: ribose-phosphate diphosphokinase (EC 2.7.6.1). Genes: prs (LRHM_2458, A0A7S7FQY7)
  D-ribose 5-phosphate + ATP = 5-phospho-alpha-D-ribose 1-diphosphate + AMP + H(+) [RHEA:15609]

Not placed at a step:
Member: phosphopentomutase (EC 5.4.2.7). Genes: deoB (LRHM_0309, A0A7S7FN14)
  alpha-D-ribose 1-phosphate = D-ribose 5-phosphate [RHEA:18793]
  2-deoxy-alpha-D-ribose 1-phosphate = 2-deoxy-D-ribose 5-phosphate [RHEA:27658]
